A KEGG organism pathway
Organism: Colius striatus (speckled mousebird) (Eukaryotes > Animals > Birds > other Telluraves)
Projected from a reference pathway through KEGG orthologs, so not all of it need apply to this organism.

Interactions and regulation (reference wiring, genes placed by orthology):
- Key: -> activation, -| inhibition, => induced expression, =| repressed expression, --- binding, -+- dissociation, ..> indirect effect, -/- lost interaction, ... state change.
- NRCAM --- NRCAM
- NRCAM -> the complex of NRP2 + PLXNA1; ANK2/ANK3; 104562724 [EZR]; KCNQ2
- ANK2/ANK3 --- SPTBN5/SPTBN1/SPTAN1
- 104562724 [EZR] --- ACTG1/ACTB/104552336 [ACTB_G1]
- FYN/SRC -> RHOA/RHOC
- NFASC --- NRCAM
- CNTN1/CNTN2 --- NRCAM
- GLDN --- NRCAM
- SRC -> UNC5C/UNC5D/UNC5B (phosphorylation)
- UNC5C/UNC5D/UNC5B -> PTPN11/104555898 [PTPN11]
- PAK1 -> CDC42; RAC1
- PLCG2 -> D-myo-Inositol 1,4,5-trisphosphate
- JAM2/JAM3 --- JAM2
- JAM2 -> the complex of PARD6B/PARD6G + PRKCI; TJP1/TJP2
- ITGA4/ITGB1 --- JAM2
- JAM2/JAM3 --- JAM3
- JAM3 -> the complex of PARD6B/PARD6G + PRKCI; TJP1/TJP2
- CXADR --- JAM3
- ITGB2 --- JAM3
- AFDN -> RAP1A/RAP1B
- RAPGEF6/RAPGEF2 -> RAP1A/RAP1B
- GLDN --- NFASC
- NFASC -> ANK2/ANK3; 104562724 [EZR]; SCN8A
- MAP2 --- TUBB6 group (TUBB6, TUBB4B, TUBB1, 104554357 [TUBA], 104561203 [TUBA])
- ROBO2 -> SRGAP1/SRGAP2; ABL1
- ROBO2 -| AKT1/AKT2/AKT3
- ABL1 -| CTNNB1 (phosphorylation)
- CTNNB1 --- CDH2
- SRGAP1/SRGAP2 -| CDC42; RHOA/RHOC
- AKT1/AKT2/AKT3 -| GSK3B (phosphorylation)
- GSK3B -| CTNNB1 (phosphorylation)
- ITGB3 --- JAM3
- IGSF5 --- IGSF5
- JAM3 --- CXADR
- CXADR -> TJP1; MPDZ; RAPGEF6
- RAPGEF6 -> RAP1A/RAP1B
- CXADR --- CXADR
- NRCAM --- NFASC
- CNTN1 --- NFASC
- SRGAP1/SRGAP2 -| the complex of MYH11/MYH9 + 104551472 [MYL12]/104552236 [MYL12]
- PAK1 group (PAK1, PAK2, PAK3, PAK5) -> ACTG1/ACTB/104552336 [ACTB_G1]
- ESAM --- ESAM
- CLMP --- CLMP
- CLMP -> TJP1
- CNTN1 --- CNTN1
- CNTN1 -> EPB41L3/EPB41L2; FYN
- EPB41L3/EPB41L2 --- SPTAN1
- NFASC --- CNTN1
- NRCAM --- CNTN1
- PTPRZ1 --- CNTN1
- CNTN2 --- CNTN2
- CNTN2 -> EPB41L3/EPB41L2; KCNA1 group (KCNA1, KCNA2, KCNA4, 104563121 [KCNA6]); LYN
- UNC5C/UNC5D/UNC5B -| KDR
- PXN -| ARF6
- ARF6 -> RAC1
- PPFIA1 -> GRIP1/GRIP2
- NCAM1/NCAM2/104559232 [NCAM] --- CNTN2
- NRCAM --- CNTN2
- APP --- CNTN2
- PTPRZ1 --- CNTN2
- KIRREL1 --- KIRREL1
- KIRREL1 -> CD2AP; TJP1; NCK2; the complex of PARD6B/PARD6G + PRKCI; CASK
- CD2AP -> NPHS2 (indirect effect)
- NPHS2 -> TRPC6; ACTG1/ACTB/104552336 [ACTB_G1]
- ARPC5 group (ARPC5, ARPC4, ARPC3, ARPC1B, ARPC1A, ACTR3B, ACTR3, ACTR2, ARPC2) -> ACTG1/ACTB/104552336 [ACTB_G1]
- RHOA/RHOC/RAC1 -> PXN; MYLK3/MYLK4/104552387 [MYLK] (indirect effect)
- RHOA/RHOC/RAC1 -> MSN/RDX/104562724 [EZR]; ACTN1
- ACTN1 --- ACTG1/ACTB/104552336 [ACTB_G1]
- MSN/RDX/104562724 [EZR] --- ACTG1/ACTB/104552336 [ACTB_G1]
- PRKCA/PRKCB -> MAPK12 group (MAPK12, MAPK13, MAPK14, MAPK11); MAPK8/MAPK9/MAPK10; MAPK1 (indirect effect)
- NECTIN3/NECTIN1 --- NECTIN1
- NECTIN1 -> AFDN
- AFDN -> LMO7; SSX2IP; ACTN1; SORBS1; VCL; CDC42
- SSX2IP -> ACTG1/ACTB/104552336 [ACTB_G1]
- LMO7 -> ACTG1/ACTB/104552336 [ACTB_G1]
- ACTN1 -> ACTG1/ACTB/104552336 [ACTB_G1]
- CDC42 -> IQGAP1 (indirect effect)
- RAP1A/RAP1B -> IQGAP1 (indirect effect)
- SORBS1 -> ACTG1/ACTB/104552336 [ACTB_G1]
- VCL -> ACTG1/ACTB/104552336 [ACTB_G1]
- NECTIN3/NECTIN1 --- NECTIN3
- NECTIN3 -> AFDN
- CADM1 group (CADM1, CADM2, CADM3, NECTIN1) --- CADM3
- CADM3 -> CASK; PALS2; EPB41L3/EPB41L2
- PALS2 -> ACTG1/ACTB/104552336 [ACTB_G1] (indirect effect)
- CASK -> ACTG1/ACTB/104552336 [ACTB_G1] (indirect effect)
- EPB41L3/EPB41L2 -> ACTG1/ACTB/104552336 [ACTB_G1] (indirect effect)
- CADM2 group (CADM1, CADM2, NECTIN3, CADM3) --- CADM1
- CADM1 -> CASK; PALS2; EPB41L3/EPB41L2
- CD2 --- CD48
- CD48 -> SH2D1A; SH2D1B; PTPN6/PTPN11/104555898 [PTPN11]; INPP5D; CSK
- SH2D1A -> FYN
- FYN -> PRKCQ; INPP5D (phosphorylation)
- INPP5D -> DOK2 (indirect effect)
- DOK2 -> RASA1 (indirect effect)
- SH2D1B -> FYN
- FYN -> PLCG2 (phosphorylation)
- PLCG2 -> Calcium cation (indirect effect)
- PLCG2 -> MAPK1 (indirect effect)
- CRTAM --- CADM1
- GRB2 -> LCP2
- GRB2 -> PIK3R1 group (PIK3R1, PIK3R3, PIK3CA, PIK3CD) (indirect effect)
- PIK3R1 group -> AKT1/AKT2/AKT3 (indirect effect)
- AKT1/AKT2/AKT3 -| FOXO1 (phosphorylation)
- LCP2 -> VAV2/VAV3 (indirect effect)
- VAV2/VAV3 -> PLCG2 (indirect effect)
- GRB2 -> INPP5D
- INPP5D -| MAP2K1/MAP2K2; PIK3R1 group; TRAF6 (indirect effect)
- CD80 --- CD28
- CD28 -> PIK3R1 group; GRB2
- PIK3R1 group -> PDPK1 (indirect effect)
- PDPK1 -> AKT1/AKT2/AKT3 (indirect effect)
- CD86 --- CD28

Genes:
- NRCAM (104561063): neuronal cell adhesion molecule [K06756]
- NFASC (104556402): neurofascin [K06757]
- CNTN1 (104552979): LOW QUALITY PROTEIN: contactin-1 [K06759]
- CNTN2 (104554721): contactin-2 [K06760]
- GLDN (104558417): gliomedin [K16364]
- ANK2 (104552971): ankyrin-2 [K09255]
- ANK3 (104557698): LOW QUALITY PROTEIN: ankyrin-3-like [K09259]
- SPTAN1 (104555374): spectrin alpha chain, non-erythrocytic 1 [K06114]
- SPTBN5 (104553587): LOW QUALITY PROTEIN: spectrin beta chain, non-erythrocytic 5 [K06115]
- SPTBN1 (104556143): LOW QUALITY PROTEIN: spectrin beta chain, non-erythrocytic 1-like [K06115]
- 104562724: ezrin-like [K08007]
- 104552336: actin, cytoplasmic type 5 isoform X1 [K05692]
- ACTG1 (104553370): actin, cytoplasmic 2-like [K05692]
- ACTB (104554395): actin, cytoplasmic 1 isoform X1 [K05692]
- KCNQ2 (104558746): potassium voltage-gated channel subfamily KQT member 2 [K04927]
- NRP2 (104549809): LOW QUALITY PROTEIN: neuropilin-2-like [K06819]
- PLXNA1 (104559366): plexin-A1 [K06820]
- MAP2 (104562805): LOW QUALITY PROTEIN: microtubule-associated protein 2-like [K10430]
- 104554357: tubulin alpha-8 chain [K07374]
- 104561203: tubulin alpha-5 chain [K07374]
- TUBB6 (104550888): tubulin beta-5 chain [K07375]
- TUBB4B (104551870): tubulin beta-4B chain [K07375]
- TUBB1 (104561484): tubulin beta-1 chain [K07375]
- KDR (104563144): vascular endothelial growth factor receptor 2 [K05098; EC 2.7.10.1]
- NRP1 (104557717): neuropilin-1 [K06724]
- SCN8A (104560086): LOW QUALITY PROTEIN: sodium channel protein type 8 subunit alpha-like [K04840]
- PTPRZ1 (104557465): receptor-type tyrosine-protein phosphatase zeta [K08114; EC 3.1.3.48]
- EPB41L3 (104554795): band 4.1-like protein 3 isoform X1 [K23961]
- EPB41L2 (104557852): band 4.1-like protein 2 [K23961]
- FYN (104561792): tyrosine-protein kinase Fyn isoform X1 [K05703; EC 2.7.10.2]
- NCAM1 (104556812): neural cell adhesion molecule 1 [K06491]
- NCAM2 (104557043): neural cell adhesion molecule 2 [K06491]
- 104559232: neural cell adhesion molecule 1-like [K06491]
- APP (104557779): amyloid beta A4 protein [K04520]
- KCNA1 (104563842): potassium voltage-gated channel subfamily A member 1 [K04874]
- KCNA2 (104551878): potassium voltage-gated channel subfamily A member 2 [K04875]
- KCNA4 (104552750): potassium voltage-gated channel subfamily A member 4 [K04877]
- 104563121: potassium voltage-gated channel subfamily A member 6-like [K04879]
- LYN (104550544): tyrosine-protein kinase Lyn isoform X1 [K05854; EC 2.7.10.2]
- PMP2 (104559505): myelin P2 protein [K24977]
- PMP22 (104558549): peripheral myelin protein 22 [K19289]
- MBP (104561306): LOW QUALITY PROTEIN: myelin basic protein [K17269]
- 104552137: dynein light chain 1, cytoplasmic-like [K10418]
- DYNLL1 (104552558): dynein light chain 1, cytoplasmic [K10418]
- DYNLL2 (104560722): dynein light chain 2, cytoplasmic [K10418]
- SRC (104562098): LOW QUALITY PROTEIN: proto-oncogene tyrosine-protein kinase Src-like [K05704; EC 2.7.10.2]
- RHOA (104555784): transforming protein RhoA [K04513]
- RHOC (104561411): rho-related GTP-binding protein RhoC [K04513]
- PAK1 (104549372): serine/threonine-protein kinase PAK 1 [K04409; EC 2.7.11.1]
- CDC42 (104554227): cell division control protein 42 homolog isoform X1 [K04393]
- RAC1 (104551355): ras-related C3 botulinum toxin substrate 1 [K04392]
- PLCG2 (104563586): LOW QUALITY PROTEIN: 1-phosphatidylinositol 4,5-bisphosphate phosphodiesterase gamma-2 [K05859; EC 3.1.4.11]
- UNC5C (104550005): netrin receptor UNC5C [K07521]
- UNC5D (104553484): netrin receptor UNC5D [K07521]
- UNC5B (104555216): LOW QUALITY PROTEIN: netrin receptor UNC5B-like [K07521]
- 104555898: tyrosine-protein phosphatase non-receptor type 11-like [K07293; EC 3.1.3.48]
- PTPN11 (104562451): tyrosine-protein phosphatase non-receptor type 11 [K07293; EC 3.1.3.48]
- ROBO2 (104554245): roundabout homolog 2 [K06754]
- SRGAP1 (104555260): SLIT-ROBO Rho GTPase-activating protein 1 [K07526]
- SRGAP2 (104557987): LOW QUALITY PROTEIN: SLIT-ROBO Rho GTPase-activating protein 2-like [K07526]
- ABL1 (104562274): tyrosine-protein kinase ABL1 isoform X1 [K06619; EC 2.7.10.2]
- AKT1 (104558346): RAC-alpha serine/threonine-protein kinase [K04456; EC 2.7.11.1]
- AKT2 (104559631): RAC-beta serine/threonine-protein kinase [K04456; EC 2.7.11.1]
- AKT3 (104563100): RAC-gamma serine/threonine-protein kinase [K04456; EC 2.7.11.1]
- GSK3B (104556198): glycogen synthase kinase-3 beta [K03083; EC 2.7.11.26]
- CTNNB1 (104557807): catenin beta-1 [K02105]
- CDH2 (104562175): cadherin-2 [K06736]
- CABLES2 (104551666): CDK5 and ABL1 enzyme substrate 2 [K28621]
- PAK2 (104549260): serine/threonine-protein kinase PAK 2 [K04410; EC 2.7.11.1]
- PAK3 (104561013): serine/threonine-protein kinase PAK 3 [K05733; EC 2.7.11.1]
- PAK5 (104556098): serine/threonine-protein kinase PAK 7 [K05736; EC 2.7.11.1]
- MYH11 (104549164): myosin-11 [K10352]
- MYH9 (104560024): myosin-9 isoform X1 [K10352]
- 104551472: myosin regulatory light chain 2, smooth muscle minor isoform isoform X1 [K12757]
- 104552236: myosin regulatory light chain 2, smooth muscle minor isoform-like isoform X1 [K12757]
- PXN (104550674): paxillin [K05760]
- ARF6 (104560714): ADP-ribosylation factor 6 [K07941]
- KIRREL1 (104559228): LOW QUALITY PROTEIN: kin of IRRE-like protein 1 [K25874]
- CD2AP (104553074): CD2-associated protein [K13738]
- NPHS2 (104555921): podocin [K18268]
- TRPC6 (104562461): short transient receptor potential channel 6 [K04969]
- TJP1 (104553691): tight junction protein ZO-1 isoform X1 [K05701]
- NCK2 (104558071): cytoplasmic protein NCK2 [K19862]
- ACTR2 (104561532): actin-related protein 2 [K17260]
- ACTR3B (104556413): actin-related protein 3B [K18584]
- ACTR3 (104564138): actin-related protein 3 [K18584]
- ARPC1B (104560629): actin-related protein 2/3 complex subunit 1B [K05757]
- ARPC1A (104561007): actin-related protein 2/3 complex subunit 1A [K05757]
- ARPC2 (104554811): actin-related protein 2/3 complex subunit 2 [K05758]
- ARPC3 (104551618): actin-related protein 2/3 complex subunit 3 [K05756]
- ARPC4 (104557276): actin-related protein 2/3 complex subunit 4 [K05755]
- ARPC5 (104554777): actin-related protein 2/3 complex subunit 5 [K05754]
- PARD6B (104549867): partitioning defective 6 homolog beta [K06093]
- PARD6G (104560406): partitioning defective 6 homolog gamma [K06093]
- PRKCI (104550539): protein kinase C iota type [K06069; EC 2.7.11.13]
- CASK (104553810): peripheral plasma membrane protein CASK isoform X1 [K06103; EC 2.7.11.1]
- FGA (104559800): fibrinogen alpha chain [K03903]
- FGB (104559798): fibrinogen beta chain isoform X1 [K03904]
- FGG (104559799): fibrinogen gamma chain isoform X1 [K03905]
- ITGB2 (104555396): integrin beta-2 [K06464]
- PRKCA (104553475): protein kinase C alpha type [K02677; EC 2.7.11.13]
- PRKCB (104555417): LOW QUALITY PROTEIN: protein kinase C beta type-like [K19662; EC 2.7.11.13]
- MAPK12 (104553633): mitogen-activated protein kinase 12 [K04441; EC 2.7.11.24]
- MAPK13 (104553743): mitogen-activated protein kinase 13 [K04441; EC 2.7.11.24]
- MAPK14 (104553744): mitogen-activated protein kinase 14 [K04441; EC 2.7.11.24]
- MAPK11 (104561972): mitogen-activated protein kinase 11 [K04441; EC 2.7.11.24]
- MAPK8 (104556725): mitogen-activated protein kinase 8 isoform X1 [K04440; EC 2.7.11.24]
- MAPK9 (104557782): mitogen-activated protein kinase 9 isoform X1 [K04440; EC 2.7.11.24]
- MAPK10 (104562594): mitogen-activated protein kinase 10-like [K04440; EC 2.7.11.24]
- MAPK1 (104552957): LOW QUALITY PROTEIN: mitogen-activated protein kinase 1-like [K04371; EC 2.7.11.24]
- 104552387: myosin light chain kinase, smooth muscle-like [K00907; EC 2.7.11.18]
- MYLK3 (104552519): myosin light chain kinase 3 [K00907; EC 2.7.11.18]
- MYLK4 (104557436): myosin light chain kinase 3-like [K00907; EC 2.7.11.18]
- RDX (104553427): radixin isoform X1 [K05762]
- MSN (104550902): moesin-like [K05763]
- ACTN1 (104557367): alpha-actinin-1 [K05699]
- CD48 (104560495): CD48 antigen [K06479]
- CD2 (104559951): T-cell surface antigen CD2 [K06449]
- SH2D1A (104560609): SH2 domain-containing protein 1A [K07990]
- PRKCQ (104556996): protein kinase C theta type-like [K18052; EC 2.7.11.13]
- INPP5D (104555234): LOW QUALITY PROTEIN: phosphatidylinositol 3,4,5-trisphosphate 5-phosphatase 1 [K03084; EC 3.1.3.86]
- DOK2 (104562078): docking protein 2 [K20234]
- RASA1 (104563576): ras GTPase-activating protein 1 [K04352]
- SH2D1B (104560405): SH2 domain-containing protein 1B [K07989]
- PTPN6 (104550278): tyrosine-protein phosphatase non-receptor type 6 [K05697; EC 3.1.3.48]
- CSK (104559805): tyrosine-protein kinase CSK [K05728; EC 2.7.10.4]
- CD80 (104551749): T-lymphocyte activation antigen CD80 [K05412]
- CD86 (104552414): T-lymphocyte activation antigen CD86 [K05413]
- CD28 (104561092): T-cell-specific surface glycoprotein CD28 [K06470]
- PIK3CA (104550081): phosphatidylinositol 4,5-bisphosphate 3-kinase catalytic subunit alpha isoform [K00922; EC 2.7.1.153]
- PIK3CD (104553602): phosphatidylinositol 4,5-bisphosphate 3-kinase catalytic subunit delta isoform [K00922; EC 2.7.1.153]
- PIK3R1 (104553746): phosphatidylinositol 3-kinase regulatory subunit alpha isoform X1 [K02649]
- PIK3R3 (104559613): phosphatidylinositol 3-kinase regulatory subunit gamma [K02649]
- GRB2 (104551694): growth factor receptor-bound protein 2 isoform X1 [K04364]
- PDPK1 (104550883): 3-phosphoinositide-dependent protein kinase 1 [K06276; EC 2.7.11.1]
- JAM2 (104557824): junctional adhesion molecule B [K06735]
- JAM3 (104556078): junctional adhesion molecule C [K06785]
- ITGB3 (104556465): integrin beta-3 [K06493]
- ITGA4 (104559324): LOW QUALITY PROTEIN: integrin alpha-4-like [K06483]
- ITGB1 (104551097): integrin beta-1 [K05719]
- CXADR (104560853): coxsackievirus and adenovirus receptor [K06788]
- AFDN (104563481): afadin [K05702]
- RAPGEF2 (104558243): rap guanine nucleotide exchange factor 2 [K08018]
- RAPGEF6 (104553575): rap guanine nucleotide exchange factor 6 [K08020]
- RAP1A (104553928): LOW QUALITY PROTEIN: ras-related protein Rap-1A-like [K04353]
- RAP1B (104563621): ras-related protein Rap-1b [K07836]
- TJP2 (104550105): tight junction protein ZO-2 isoform X1 [K06098]
- IGSF5 (104555819): immunoglobulin superfamily member 5 [K06786]
- MPDZ (104555863): LOW QUALITY PROTEIN: multiple PDZ domain protein-like [K06095]
- ESAM (104556173): endothelial cell-selective adhesion molecule [K06787]
- CLMP (104550965): LOW QUALITY PROTEIN: CXADR-like membrane protein [K06789]
- LRFN5 (104557665): leucine-rich repeat and fibronectin type-III domain-containing protein 5 isoform X1 [K16358]
- LRRC4C (104553017): LOW QUALITY PROTEIN: leucine-rich repeat-containing protein 4C-like [K07523]
- LRRTM4 (104561568): leucine-rich repeat transmembrane neuronal protein 4 [K28622]
- SLITRK1 (104551709): SLIT and NTRK-like protein 1 [K25832]
- SLITRK2 (104556396): SLIT and NTRK-like protein 2 [K25833]
- SLITRK4 (104560072): SLIT and NTRK-like protein 4 [K25835]
- SLITRK5 (104562315): SLIT and NTRK-like protein 5 [K25836]
- SLITRK6 (104553531): LOW QUALITY PROTEIN: SLIT and NTRK-like protein 6 [K25837]
- IL1RAPL1 (104553206): interleukin-1 receptor accessory protein-like 1 [K05170]
- IL1RAP (104557026): interleukin-1 receptor accessory protein [K04723]
- NLGN3 (104549763): neuroligin-3 [K07378]
- NLGN4X (104549951): neuroligin-4, X-linked [K07378]
- NLGN1 (104551973): neuroligin-1 [K07378]
- PPFIA1 (104559997): liprin-alpha-1 [K26226]
- GRIP1 (104554563): glutamate receptor-interacting protein 1 [K20251]
- GRIP2 (104560282): glutamate receptor-interacting protein 2 [K20251]
- MTSS1 (104551334): metastasis suppressor protein 1 [K20128]
- NECTIN1 (104560232): nectin-1 [K06081]
- NECTIN3 (104559349): nectin-3 [K06592]
- LMO7 (104557411): LOW QUALITY PROTEIN: LIM domain only protein 7-like [K06084]
- SSX2IP (104557085): LOW QUALITY PROTEIN: afadin- and alpha-actinin-binding protein [K06085]
- SORBS1 (104556200): LOW QUALITY PROTEIN: sorbin and SH3 domain-containing protein 1-like [K06086]
- VCL (104558534): vinculin [K05700]
- IQGAP1 (104562169): ras GTPase-activating-like protein IQGAP1 [K16848]
- CADM3 (104556572): cell adhesion molecule 3 [K06780]
- CADM1 (104553263): cell adhesion molecule 1 [K06781]
- CADM2 (104553599): cell adhesion molecule 2 [K06782]
- CRTAM (104562614): cytotoxic and regulatory T-cell molecule [K16361]
- PALS2 (104556766): MAGUK p55 subfamily member 6 isoform X1 [K28619]
- FOXO1 (104559546): forkhead box protein O1 [K07201]
- LCP2 (104555970): lymphocyte cytosolic protein 2 [K07361]
- VAV2 (104559056): guanine nucleotide exchange factor VAV2 [K05730]
- VAV3 (104560567): guanine nucleotide exchange factor VAV3 [K05730]
- MAP2K1 (104560517): dual specificity mitogen-activated protein kinase kinase 1 [K04368; EC 2.7.12.2]
- MAP2K2 (104554578): dual specificity mitogen-activated protein kinase kinase 2 [K04369; EC 2.7.12.2]
- TRAF6 (104556332): TNF receptor-associated factor 6 [K03175; EC 2.3.2.27]

Name of this pathway: IgSF CAM signaling - Colius striatus (speckled mousebird)
KEGG pathway csti04517
